IMP biosynthesis via de novo pathway in Tessaracoccus defluvii

Class: Purine metabolism. Proteins placed by automatic annotation (unreviewed entries).

Sub-pathway: 5-amino-1-(5-phospho-D-ribosyl)imidazole from N(2)-formyl-N(1)-(5-phospho-D-ribosyl)glycinamide
Step 1 of 2: phosphoribosylformylglycinamidine synthase (EC 6.3.5.3). Genes: purS (H9L22_00565, A0A7H0H698), purL (H9L22_00595, A0A7H0H6A3)
  N(2)-formyl-N(1)-(5-phospho-beta-D-ribosyl)glycinamide + L-glutamine + ATP + H2O = 2-formamido-N(1)-(5-O-phospho-beta-D-ribosyl)acetamidine + L-glutamate + ADP + phosphate + H(+) [RHEA:17129]
Step 1 of 2: phosphoribosylformylglycinamidine synthase (EC 6.3.5.3); glutaminase (EC 3.5.1.2). Genes: purQ (H9L22_00570, A0A7H0H699)
  N(2)-formyl-N(1)-(5-phospho-beta-D-ribosyl)glycinamide + L-glutamine + ATP + H2O = 2-formamido-N(1)-(5-O-phospho-beta-D-ribosyl)acetamidine + L-glutamate + ADP + phosphate + H(+) [RHEA:17129]
  L-glutamine + H2O = L-glutamate + NH4(+) [RHEA:15889]
Step 2 of 2: phosphoribosylformylglycinamidine cyclo-ligase (EC 6.3.3.1). Genes: purM (H9L22_00905, A0A7H0H6F5)
  2-formamido-N(1)-(5-O-phospho-beta-D-ribosyl)acetamidine + ATP = 5-amino-1-(5-phospho-beta-D-ribosyl)imidazole + ADP + phosphate + H(+) [RHEA:23032]

Sub-pathway: 5-amino-1-(5-phospho-D-ribosyl)imidazole-4-carboxylate from 5-amino-1-(5-phospho-D-ribosyl)imidazole (N5-CAIR route)
Step 1 of 2: 5-(carboxyamino)imidazole ribonucleotide synthase (EC 6.3.4.18). Genes: purK (H9L22_08615, A0A7H0H9R4)
  5-amino-1-(5-phospho-beta-D-ribosyl)imidazole + hydrogencarbonate + ATP = 5-carboxyamino-1-(5-phospho-D-ribosyl)imidazole + ADP + phosphate + 2 H(+) [RHEA:19317]

Sub-pathway: 5-amino-1-(5-phospho-D-ribosyl)imidazole-4-carboxamide from 5-amino-1-(5-phospho-D-ribosyl)imidazole-4-carboxylate
Step 1 of 2: phosphoribosylaminoimidazolesuccinocarboxamide synthase (EC 6.3.2.6). Genes: purC (H9L22_00540, A0A7H0H694)
  5-amino-1-(5-phospho-D-ribosyl)imidazole-4-carboxylate + L-aspartate + ATP = (2S)-2-[5-amino-1-(5-phospho-beta-D-ribosyl)imidazole-4-carboxamido]succinate + ADP + phosphate + 2 H(+) [RHEA:22628]
Step 2 of 2: adenylosuccinate lyase (EC 4.3.2.2). Genes: H9L22_00430 (A0A7H0H673)
  (2S)-2-[5-amino-1-(5-phospho-beta-D-ribosyl)imidazole-4-carboxamido]succinate = 5-amino-1-(5-phospho-beta-D-ribosyl)imidazole-4-carboxamide + fumarate [RHEA:23920]
  N(6)-(1,2-dicarboxyethyl)-AMP = fumarate + AMP [RHEA:16853]

Sub-pathway: IMP from 5-formamido-1-(5-phospho-D-ribosyl)imidazole-4-carboxamide
Step 1 of 1: IMP cyclohydrolase (EC 3.5.4.10); phosphoribosylaminoimidazolecarboxamide formyltransferase (EC 2.1.2.3). Genes: purH (H9L22_08850, A0A7H0H9V1)
  IMP + H2O = 5-formamido-1-(5-phospho-D-ribosyl)imidazole-4-carboxamide [RHEA:18445]
  (6R)-10-formyltetrahydrofolate + 5-amino-1-(5-phospho-beta-D-ribosyl)imidazole-4-carboxamide = 5-formamido-1-(5-phospho-D-ribosyl)imidazole-4-carboxamide + (6S)-5,6,7,8-tetrahydrofolate [RHEA:22192]

Sub-pathway: N(1)-(5-phospho-D-ribosyl)glycinamide from 5-phospho-alpha-D-ribose 1-diphosphate
Step 1 of 2: amidophosphoribosyltransferase (EC 2.4.2.14). Genes: purF (H9L22_00900, A0A7H0H6F4)
  5-phospho-beta-D-ribosylamine + L-glutamate + diphosphate = 5-phospho-alpha-D-ribose 1-diphosphate + L-glutamine + H2O [RHEA:14905]
Step 2 of 2: phosphoribosylamine--glycine ligase (EC 6.3.4.13). Genes: purD (H9L22_00355, A0A7H0H665)
  5-phospho-beta-D-ribosylamine + glycine + ATP = N(1)-(5-phospho-beta-D-ribosyl)glycinamide + ADP + phosphate + H(+) [RHEA:17453]

Sub-pathway: formate from 10-formyl-5,6,7,8-tetrahydrofolate
Step 1 of 1: formyltetrahydrofolate deformylase (EC 3.5.1.10). Genes: purU (H9L22_08790, A0A7H0H9U0)
  (6R)-10-formyltetrahydrofolate + H2O = (6S)-5,6,7,8-tetrahydrofolate + formate + H(+) [RHEA:19833]
